One subsystem of KBase model GCF_000021805.1, a genome-scale metabolic model of Rippkaea orientalis PCC 8801: 4 reactions and 5 genes.
The model file names no subsystems; reactions are grouped by the subsystem or pathway that their identifiers have in BiGG, VMH, KEGG or MetaCyc, so a group may be only a fragment of its pathway.

- GTP + D-Mannose1-phosphate <-> PPi + GDP-mannose in the cytosol. GTP:alpha-D-mannose-1-phosphate guanylyltransferase (EC 2.7.7.13), encoded by PCC8801_RS04540. KEGG R00885.
- GDP-mannose -> H2O + GDP-4-dehydro-D-rhamnose in the cytosol. GDP-mannose 4,6-hydro-lyase (GDP-4-dehydro-6-deoxy-D-mannose-forming) (EC 4.2.1.47), encoded by PCC8801_RS12530 and PCC8801_RS10280. KEGG R00888.
- GDP + D-Mannose1-phosphate <-> Phosphate + GDP-mannose in the cytosol. GDP:D-mannose-1-phosphate guanylyltransferase (EC 2.7.7.22), encoded by PCC8801_RS13505. KEGG R00883.
- D-fructose-1-phosphate <-> Glycerone-phosphate + D-Glyceraldehyde in the cytosol. D-Fructose 1-phosphate D-glyceraldehyde-3-phosphate-lyase (EC 4.1.2.13), encoded by PCC8801_RS04740. KEGG R02568.

Subsystem: Fructose and mannose metabolism